Pathway: Toluene degradation - Saccharothrix syringae
KEGG pathway ssyi00623
Organism: Saccharothrix syringae (Prokaryotes > Bacteria > Actinomycetota > Saccharothrix)
Genes are placed on KEGG's reference pathway by orthology. The organism may not use every step.
Class: Metabolism > Xenobiotics biodegradation and metabolism

## Reactions
* Benzyl alcohol => Benzaldehyde. Benzyl alcohol + NAD+ <=> Benzaldehyde + NADH + H+ (R01763, EC 1.1.1.90). Catalysed by aryl-alcohol dehydrogenase: EKG83_24460.
* 3-Chloro-2-methyldienelactone => 3-Chloro-2-methylmaleylacetate. 3-Chloro-2-methyldienelactone + H2O <=> 3-Chloro-2-methylmaleylacetate (R09220, EC 3.1.1.45). Catalysed by carboxymethylenebutenolidase: EKG83_00825, EKG83_22680, EKG83_23810.
* 2-Chloro-5-methyl-cis-dienelactone => 2-Chloro-5-methylmaleylacetate. 2-Chloro-5-methyl-cis-dienelactone + H2O <=> 2-Chloro-5-methylmaleylacetate (R09222, EC 3.1.1.45). Catalysed by carboxymethylenebutenolidase: EKG83_00825, EKG83_22680, EKG83_23810.

## Compounds on the reference map, across all species
Succinyl-CoA; 4-Hydroxybenzoate; Benzoate; 3,4-Dihydroxybenzoate; Benzaldehyde; Benzoyl-CoA; Benzyl alcohol; 3-Hydroxybenzoate; 4-Hydroxybenzaldehyde; Toluene; 3-Cresol; 4-Cresol; o-Cresol; 4-Sulfobenzoate; 2,3-Dihydroxytoluene; 3-Hydroxybenzaldehyde; 3-Hydroxybenzyl alcohol; 3-Methyl-cis,cis-hexadienedioate; 3-Methylmuconolactone; 4-Methylmuconolactone; Toluene-cis-dihydrodiol; Toluene-4-sulfonate; 4-Sulfobenzyl alcohol; 4-Sulfobenzaldehyde; 4-Methylcatechol; Benzylsuccinate; Benzylsuccinyl-CoA; E-Phenylitaconyl-CoA; (2S)-[(R)-Hydroxy(phenyl)methyl]succinyl-CoA; (S)-2-Benzoylsuccinyl-CoA; 2,4-Dimethylphenol; 2,4-Dichlorotoluene; 4,6-Dichloro-3-methyl-cis-1,2-dihydroxycyclohexa-3,5-diene; 4,6-Dichloro-3-methylcatechol; 3,5-Dichloro-2-methylmuconate; 2-Chloro-5-methyl-cis-dienelactone; 2-Chloro-5-methylmaleylacetate; 5-Methylmaleylacetate; 2-Methyl-3-oxoadipate; 3,5-Dichloro-2-methylmuconolactone; 3-Chloro-2-methyldienelactone; 3-Chloro-2-methylmaleylacetate; 4-Methyl-3-oxoadipate-enol-lactone; 4-Methyl-3-oxoadipate; 4-Hydroxy-3-methylbenzaldehyde; 4-Hydroxy-3-methylbenzoate; 4-Hydroxyisophthalate

## Related pathways
* Benzoate degradation; Xylene degradation
